Pathway: Virion - Ebolavirus, Lyssavirus and Morbillivirus - Anguilla anguilla (European eel)
KEGG pathway aang03265
Organism: Anguilla anguilla (European eel) (Eukaryotes > Animals > Fishes > other Teleostei)
The steps and any description are KEGG's general ones. This genome's genes are matched to them by orthology.
Class: Genetic Information Processing > Information processing in viruses

[Genes]
  118217270: tumor necrosis factor receptor superfamily member 16 [K02583]
  nradd (118221756): tumor necrosis factor receptor superfamily member 16 [K02583]
  118221930: tumor necrosis factor receptor superfamily member 16 [K02583]
  118214430: acetylcholine receptor subunit alpha [K04803]
  118224161: acetylcholine receptor subunit alpha-like [K04803]
  ncam1b (118209234): neural cell adhesion molecule 1b isoform X1 [K06491]
  118214236: neural cell adhesion molecule 2-like isoform X1 [K06491]
  118224407: neural cell adhesion molecule 2-like isoform X1 [K06491]
  ncam1a (118236457): neural cell adhesion molecule 1a isoform X1 [K06491]
  118232652: nectin-4-like isoform X1 [K06593]
  npc1 (118233938): NPC intracellular cholesterol transporter 1 [K12385]
